Tetrahydrofolate interconversion in Halopenitus malekzadehii

Class: One-carbon metabolism. Proteins placed by automatic annotation (unreviewed entries).

Member: glycine hydroxymethyltransferase (EC 2.1.2.1). Genes: glyA (SAMN05192561_12316, A0A1H6K101)
  (6R)-5,10-methylene-5,6,7,8-tetrahydrofolate + glycine + H2O = (6S)-5,6,7,8-tetrahydrofolate + L-serine [RHEA:15481]
Member: formate--tetrahydrofolate ligase (EC 6.3.4.3). Genes: fhs (SAMN05192561_10856, A0A1H6JCE4)
  (6S)-5,6,7,8-tetrahydrofolate + formate + ATP = (6R)-10-formyltetrahydrofolate + ADP + phosphate [RHEA:20221]
Member: methylenetetrahydrofolate dehydrogenase (NADP(+)) (EC 1.5.1.5); methenyltetrahydrofolate cyclohydrolase (EC 3.5.4.9). Genes: folD (SAMN05192561_12319, A0A1H6JTZ7)
  (6R)-5,10-methylene-5,6,7,8-tetrahydrofolate + NADP(+) = (6R)-5,10-methenyltetrahydrofolate + NADPH [RHEA:22812]
  (6R)-5,10-methenyltetrahydrofolate + H2O = (6R)-10-formyltetrahydrofolate + H(+) [RHEA:23700]
Other members. Genes: SAMN05192561_10842 (A0A1H6J5E3)
